A KEGG organism pathway
Organism: Musa acuminata (dessert banana) (Eukaryotes > Plants > Monocots > Banana family)
Genes are placed on KEGG's reference pathway by orthology. The organism may not use every step.

[Reaction sequence 1 (genes listed for only part of it)]
1) Keratan sulfate => (Gal)2 (GlcNAc)2 (S)3. Reaction R07805. No gene is listed for this step.
2) (Gal)2 (GlcNAc)2 (S)3 => (Gal)2 (GlcNAc)2 (S)2. Reaction R07806. No gene is listed for this step.
3) (Gal)2 (GlcNAc)2 (S)2 => (Gal)1 (GlcNAc)2 (S)2. G01977 + H2O <=> G13073 + D-Galactose (R07807, EC 3.2.1.23). Catalysed by beta-galactosidase: 103984706.
4) (Gal)1 (GlcNAc)2 (S)2 => (Gal)1 (GlcNAc)2 (S)1. Reaction R07808. No gene is listed for this step.
5) (Gal)1 (GlcNAc)2 (S)1 => (Gal)1 (GlcNAc)1 (S)1. G13074 + H2O <=> G01391 + N-Acetyl-D-glucosamine (R07809, EC 3.2.1.52). Catalysed by hexosaminidase: 103986172, 103976076, 103971126.
* Alternative to steps 4-5: (Gal)1 (GlcNAc)2 (S)2 => (Gal)1 (GlcNAc)1 (S)1. G13073 + H2O <=> G01391 + N-Acetyl-D-glucosamine 6-sulfate (R07810, EC 3.2.1.52). Catalysed by hexosaminidase: 103986172, 103976076, 103971126.

[Further reactions]
* Heparan sulfate <=> (GlcA)2 (GlcN)1 (GlcNAc)1 (LIdoA)1 (S)4. Heparan sulfate + H2O <=> Heparan sulfate + G13034 (R07811, EC 3.2.1.166). Catalysed by heparanase: 103980064, 103983605, 103979337, 103980543, 103992113, 103982167.
* (GlcA)2 (GlcN)1 (GlcNAc)1 (S)2 => (GlcA)2 (GlcNAc)2 (S)2. Acetyl-CoA + G13037 <=> CoA + G13038 (R07815, EC 2.3.1.78). Catalysed by heparan-alpha-glucosaminide N-acetyltransferase: 103987284, 103979454, 103985577, 103987168, 103988441, 103969841, 103977634.
* (GlcA)2 (GlcNAc)2 (S)2 => (GlcA)2 (GlcNAc)1 (S)2. G13038 + H2O <=> G13039 + N-Acetyl-D-glucosamine (R07816, EC 3.2.1.50). Catalysed by alpha-N-acetylglucosaminidase: 103977681.

The pathway described above: Glycosaminoglycan degradation - Musa acuminata (dessert banana)
KEGG pathway mus00531
Class: Metabolism > Glycan biosynthesis and metabolism
